# Lysine biosynthesis - Ectopseudomonas mendocina ymp
KEGG pathway pmy00300
Organism: Ectopseudomonas mendocina ymp (Prokaryotes > Bacteria > other Gammaproteobacteria > Ectopseudomonas)
The steps and any description are KEGG's general ones. This genome's genes are matched to them by orthology.
Class: Metabolism > Amino acid metabolism

Lysine biosynthesis, succinyl-DAP pathway, aspartate => lysine (module M00016, complete in this genome):
1. L-Aspartate => 4-Phospho-L-aspartate. ATP + L-Aspartate <=> ADP + 4-Phospho-L-aspartate (R00480, EC 2.7.2.4). Catalysed by aspartate kinase: Pmen_2902.
2. 4-Phospho-L-aspartate => L-Aspartate 4-semialdehyde. L-Aspartate 4-semialdehyde + Orthophosphate + NADP+ <=> 4-Phospho-L-aspartate + NADPH + H+ (R02291, EC 1.2.1.11). Catalysed by aspartate-semialdehyde dehydrogenase: Pmen_2720.
3. L-Aspartate 4-semialdehyde => (2S,4S)-4-Hydroxy-2,3,4,5-tetrahydrodipicolinate. L-Aspartate 4-semialdehyde + Pyruvate <=> (2S,4S)-4-Hydroxy-2,3,4,5-tetrahydrodipicolinate + H2O (R10147, EC 4.3.3.7). Catalysed by 4-hydroxy-tetrahydrodipicolinate synthase: Pmen_1663.
4. (2S,4S)-4-Hydroxy-2,3,4,5-tetrahydrodipicolinate => 2,3,4,5-Tetrahydrodipicolinate. 2,3,4,5-Tetrahydrodipicolinate + NAD+ + H2O <=> (2S,4S)-4-Hydroxy-2,3,4,5-tetrahydrodipicolinate + NADH + H+ (R04198, EC 1.17.1.8). Catalysed by 4-hydroxy-tetrahydrodipicolinate reductase: Pmen_3622. Alternatively: 2,3,4,5-Tetrahydrodipicolinate + NADP+ + H2O <=> (2S,4S)-4-Hydroxy-2,3,4,5-tetrahydrodipicolinate + NADPH + H+ (R04199, EC 1.17.1.8). Catalysed by 4-hydroxy-tetrahydrodipicolinate reductase: Pmen_3622.
5. 2,3,4,5-Tetrahydrodipicolinate => N-Succinyl-2-L-amino-6-oxoheptanedioate. Succinyl-CoA + 2,3,4,5-Tetrahydrodipicolinate + H2O <=> CoA + N-Succinyl-2-L-amino-6-oxoheptanedioate (R04365, EC 2.3.1.117). Catalysed by 2,3,4,5-tetrahydropyridine-2,6-dicarboxylate N-succinyltransferase: Pmen_3059.
6. N-Succinyl-2-L-amino-6-oxoheptanedioate <=> N-Succinyl-LL-2,6-diaminoheptanedioate. N-Succinyl-LL-2,6-diaminoheptanedioate + 2-Oxoglutarate <=> N-Succinyl-2-L-amino-6-oxoheptanedioate + L-Glutamate (R04475, EC 2.6.1.17). Catalysed by N-succinyldiaminopimelate aminotransferase: Pmen_3056.
7. N-Succinyl-LL-2,6-diaminoheptanedioate => LL-2,6-Diaminoheptanedioate. N-Succinyl-LL-2,6-diaminoheptanedioate + H2O <=> Succinate + LL-2,6-Diaminoheptanedioate (R02734, EC 3.5.1.18). Catalysed by succinyl-diaminopimelate desuccinylase: Pmen_3066.
8. LL-2,6-Diaminoheptanedioate <=> meso-2,6-Diaminoheptanedioate (R02735, EC 5.1.1.7). Catalysed by diaminopimelate epimerase: Pmen_0266.
9. meso-2,6-Diaminoheptanedioate => L-Lysine. meso-2,6-Diaminoheptanedioate <=> L-Lysine + CO2 (R00451, EC 4.1.1.20). Catalysed by diaminopimelate decarboxylase: Pmen_0267.

Further reactions:
2-Oxoadipate <=> L-2-Aminoadipate. L-2-Aminoadipate + 2-Oxoglutarate <=> 2-Oxoadipate + L-Glutamate (R01939, EC 2.6.1.39). Catalysed by 2-aminoadipate transaminase: Pmen_2671.
meso-2,6-Diaminoheptanedioate => UDP-N-acetylmuramoyl-L-alanyl-gamma-D-glutamyl-meso-2,6-diaminopimelate. ATP + UDP-N-acetylmuramoyl-L-alanyl-D-glutamate + meso-2,6-Diaminoheptanedioate <=> ADP + Orthophosphate + UDP-N-acetylmuramoyl-L-alanyl-gamma-D-glutamyl-meso-2,6-diaminopimelate (R02788, EC 6.3.2.13). Catalysed by UDP-N-acetylmuramoyl-L-alanyl-D-glutamate--2,6-diaminopimelate ligase: Pmen_0917.
UDP-N-acetylmuramoyl-L-alanyl-gamma-D-glutamyl-meso-2,6-diaminopimelate => UDP-N-acetylmuramoyl-L-alanyl-D-glutamyl-6-carboxy-L-lysyl-D-alanyl-D-alanine. ATP + UDP-N-acetylmuramoyl-L-alanyl-gamma-D-glutamyl-meso-2,6-diaminopimelate + D-Alanyl-D-alanine <=> ADP + Orthophosphate + UDP-N-acetylmuramoyl-L-alanyl-D-glutamyl-6-carboxy-L-lysyl-D-alanyl-D-alanine (R04617, EC 6.3.2.10). Catalysed by UDP-N-acetylmuramoyl-tripeptide--D-alanyl-D-alanine ligase: Pmen_0918.
L-Homoserine <=> L-Aspartate 4-semialdehyde. L-Homoserine + NAD+ <=> L-Aspartate 4-semialdehyde + NADH + H+ (R01773, EC 1.1.1.3). Catalysed by homoserine dehydrogenase: Pmen_3394, Pmen_2012.
L-Homoserine <=> L-Aspartate 4-semialdehyde. L-Homoserine + NADP+ <=> L-Aspartate 4-semialdehyde + NADPH + H+ (R01775, EC 1.1.1.3). Catalysed by homoserine dehydrogenase: Pmen_3394, Pmen_2012.

Modules complete in this genome:
Lysine biosynthesis, succinyl-DAP pathway, aspartate => lysine (M00016)
